# Protein biosynthesis > translation initiation > Pre-Initiation Complex (PIC) module > eIF2 Met-tRNA binding factor activity

Organism: Spirodela polyrhiza
Source: MapMan bin assignment (PLAZA 5.0)

Protein biosynthesis > translation initiation > Pre-Initiation Complex (PIC) module > eIF2 Met-tRNA binding factor activity > eIF2 Met-tRNA binding factor complex (4):
- Spipo5G0040100
- Spipo1G0104300
- Spipo18G0007600
- Spipo8G0021200

Protein biosynthesis > translation initiation > Pre-Initiation Complex (PIC) module > eIF2 Met-tRNA binding factor activity > eIF2-GTP hydrolysis activating factor (eIF5) (2):
Spipo18G0029500, Spipo25G0017200

Protein biosynthesis > translation initiation > Pre-Initiation Complex (PIC) module > eIF2 Met-tRNA binding factor activity > eIF2-GDP recycling complex (eIF2B) (5):
Spipo0G0055200, Spipo1G0095000, Spipo29G0001100, Spipo3G0056300, Spipo8G0059200

Protein biosynthesis > translation initiation > Pre-Initiation Complex (PIC) module > eIF2 Met-tRNA binding factor activity > eIF2-regulatory factor (eIF5C) (2):
Spipo4G0042500, Spipo13G0032500

Protein biosynthesis > translation initiation > Pre-Initiation Complex (PIC) module > eIF2 Met-tRNA binding factor activity > eIF2-alpha kinase (GCN2) (1):
- Spipo7G0053300

Protein biosynthesis > translation initiation > Pre-Initiation Complex (PIC) module > eIF2 Met-tRNA binding factor activity > eIF2-alpha kinase co-activator (ILITHYIA/GCN1) (1):
- Spipo1G0012600

Protein biosynthesis > translation initiation > Pre-Initiation Complex (PIC) module > eIF2 Met-tRNA binding factor activity > eIF2-alpha kinase regulator (GCN20) (1):
- Spipo16G0035300

Identifier: 17.4.1.2
Parent bin: Protein biosynthesis > translation initiation > Pre-Initiation Complex (PIC) module
Child terms with annotated genes: Protein biosynthesis > translation initiation > Pre-Initiation Complex (PIC) module > eIF2 Met-tRNA binding factor activity > eIF2 Met-tRNA binding factor complex (4); Protein biosynthesis > translation initiation > Pre-Initiation Complex (PIC) module > eIF2 Met-tRNA binding factor activity > eIF2-GTP hydrolysis activating factor (eIF5) (2); Protein biosynthesis > translation initiation > Pre-Initiation Complex (PIC) module > eIF2 Met-tRNA binding factor activity > eIF2-GDP recycling complex (eIF2B) (5); Protein biosynthesis > translation initiation > Pre-Initiation Complex (PIC) module > eIF2 Met-tRNA binding factor activity > eIF2-regulatory factor (eIF5C) (2); Protein biosynthesis > translation initiation > Pre-Initiation Complex (PIC) module > eIF2 Met-tRNA binding factor activity > eIF2-alpha kinase (GCN2) (1); Protein biosynthesis > translation initiation > Pre-Initiation Complex (PIC) module > eIF2 Met-tRNA binding factor activity > eIF2-alpha kinase co-activator (ILITHYIA/GCN1) (1); Protein biosynthesis > translation initiation > Pre-Initiation Complex (PIC) module > eIF2 Met-tRNA binding factor activity > eIF2-alpha kinase regulator (GCN20) (1)
